Ergosterol biosynthesis in Diutina rugosa

Class: Steroid metabolism. Proteins placed by automatic annotation (unreviewed entries).

Sub-pathway: ergosterol from zymosterol
Step 1 of 5: sterol 24-C-methyltransferase (EC 2.1.1.41). Genes: DIURU_000409 (A0A642UYC6)
  zymosterol + S-adenosyl-L-methionine = fecosterol + S-adenosyl-L-homocysteine + H(+) [RHEA:21128]

Not placed at a step:
Other members. Genes: DIURU_001763 (A0A642UT74)
